Putrescine degradation in Chauna torquata

Class: Amine and polyamine degradation. Proteins placed by automatic annotation (unreviewed entries).

Sub-pathway: N-acetylputrescine from putrescine
Step 1 of 1: diamine N-acetyltransferase (EC 2.3.1.57). Genes: Sat1 (CHATOR_R00537, A0A7L0KFK4)
  an alkane-alpha,omega-diamine + acetyl-CoA = an N-acetylalkane-alpha,omega-diamine + CoA + H(+) [RHEA:11116]
  spermine + acetyl-CoA = N(1)-acetylspermine + CoA + H(+) [RHEA:33099]
  spermidine + acetyl-CoA = N(1)-acetylspermidine + CoA + H(+) [RHEA:28150]
